DUMP biosynthesis in Salinimonas iocasae

Class: Pyrimidine metabolism. Proteins placed by automatic annotation (unreviewed entries).

Sub-pathway: dUMP from dCTP (dUTP route)
Step 1 of 2: dCTP deaminase (EC 3.5.4.13). Genes: dcd (FBQ74_06645, A0A5B7YBX9)
  dCTP + H2O + H(+) = dUTP + NH4(+) [RHEA:22680]
